D-ribose degradation in Micromonospora citrea

Class: Carbohydrate metabolism. Proteins placed by automatic annotation (unreviewed entries).

Sub-pathway: D-ribose 5-phosphate from beta-D-ribopyranose
Step 2 of 2: ribokinase (EC 2.7.1.15). Genes: rbsK (GA0070606_0682, A0A1C6TU04), rbsK (GA0070606_1974, A0A1C6UF13)
  D-ribose + ATP = D-ribose 5-phosphate + ADP + H(+) [RHEA:13697]
